Organism: Homo sapiens
Category: Metabolite Pathway / Disease

Reactions among these elements
1. Adenosine triphosphate + Adenosine monophosphate => 2 Adenosine diphosphate; enzyme: Adenylate kinase isoenzyme 1 (AK1)
2. Adenosine triphosphate + Guanosine diphosphate <=> Adenosine diphosphate + Guanosine triphosphate; enzyme: Nucleoside diphosphate kinase 6 (NME6)
3. Guanosine triphosphate + Water => Guanosine diphosphate + Phosphate; enzyme: Ectonucleoside triphosphate diphosphohydrolase 8 (ENTPD8), Ectonucleoside triphosphate diphosphohydrolase 5 (ENTPD5)
4. 5-amino-1-(5-phospho-D-ribosyl)imidazole-4-carboxylate <=> 5-Aminoimidazole ribonucleotide + Carbon dioxide; enzyme: Multifunctional protein ADE2 (PAICS)
5. Adenosine triphosphate + 5-amino-1-(5-phospho-D-ribosyl)imidazole-4-carboxylate + L-Aspartic acid <=> Adenosine diphosphate + Phosphoric acid + SAICAR; enzyme: Multifunctional protein ADE2 (PAICS)
6. SAICAR <=> Fumaric acid + AICAR; enzyme: Adenylosuccinate lyase (ADSL), adenylosuccinate lyase
7. AICAR + Pyrophosphate <=> 5-Aminoimidazole-4-carboxamide + Phosphoribosyl pyrophosphate; enzyme: Adenine phosphoribosyltransferase (APRT)
8. 10-Formyltetrahydrofolate + AICAR <=> Tetrahydrofolic acid + Phosphoribosyl formamidocarboxamide; enzyme: Bifunctional purine biosynthesis protein PURH (ATIC)
9. Adenosine + Water => Inosine + Ammonia; enzyme: Adenosine deaminase (ADA)
10. Inosine + Phosphate <=> Hypoxanthine + Ribose 1-phosphate; enzyme: Purine nucleoside phosphorylase (PNP), purine nucleoside phosphorylase
11. Adenosine diphosphate ribose + Water => Adenosine monophosphate + D-Ribose 5-phosphate; enzyme: ADP-sugar pyrophosphatase (NUDT5)
12. D-Ribose 5-phosphate + Adenosine triphosphate <=> Phosphoribosyl pyrophosphate + Adenosine monophosphate; enzyme:  Ribose-phosphate pyrophosphokinase 3 (PRPS1L1)
13. Adenosine monophosphate + Water <=> Inosinic acid + Ammonia; enzyme: AMP deaminase 1 (AMPD1)
14. Inosinic acid + Ammonia + NADP <=> Guanosine monophosphate + NADPH; enzyme: GMP reductase 1 (GMPR)
15. Guanosine monophosphate + Water => Guanosine + Phosphoric acid; enzyme: Cytosolic purine 5'-nucleotidase (NT5C2)
16. Guanosine + Phosphate <=> Guanine + Ribose 1-phosphate; enzyme: Purine nucleoside phosphorylase (PNP), purine nucleoside phosphorylase
17. Guanine + Water => Xanthine + Ammonia; enzyme: Guanine deaminase (GDA)
18. Xanthine + NAD + Water => Uric acid + NADH; enzyme: Xanthine dehydrogenase/oxidase (XDH)
19. Adenosine triphosphate + Guanosine monophosphate <=> Adenosine diphosphate + Guanosine diphosphate; enzyme: Guanylate kinase (GUK1), guanylate kinase
20. Guanosine monophosphate + Pyrophosphate <=> Guanine + Phosphoribosyl pyrophosphate; enzyme: Adenine phosphoribosyltransferase (APRT), Hypoxanthine-guanine phosphoribosyltransferase (HPRT1)
21. Guanosine triphosphate + Inosinic acid + L-Aspartic acid <=> Guanosine diphosphate + Phosphate + Adenylsuccinic acid; enzyme: Adenylosuccinate synthetase isozyme 2 (ADSS2)
22. Adenylsuccinic acid <=> Fumaric acid + Adenosine monophosphate; enzyme: Adenylosuccinate lyase (ADSL), adenylosuccinate lyase
23. Inosinic acid + Water => Inosine + Phosphate; enzyme: Cytosolic purine 5'-nucleotidase (NT5C2)
24. Inosinic acid + Water <=> Phosphoribosyl formamidocarboxamide; enzyme: Bifunctional purine biosynthesis protein PURH (ATIC)
25. Inosinic acid + Pyrophosphate <=> Hypoxanthine + Phosphoribosyl pyrophosphate; enzyme: Hypoxanthine-guanine phosphoribosyltransferase (HPRT1)
26. Inosinic acid + NAD + Water => Xanthylic acid + NADH; enzyme: Inosine-5'-monophosphate dehydrogenase 1 (IMPDH1)
27. Adenosine triphosphate + Xanthylic acid + Ammonia => Adenosine monophosphate + Pyrophosphate + Guanosine monophosphate; enzyme: GMP synthase [glutamine-hydrolyzing] (GMPS)
28. Xanthylic acid + Pyrophosphate <=> Xanthine + Phosphoribosyl pyrophosphate; enzyme: Hypoxanthine-guanine phosphoribosyltransferase (HPRT1)
29. Xanthylic acid + Water => Xanthosine + Phosphate; enzyme: Cytosolic purine 5'-nucleotidase (NT5C2)
30. Xanthosine + Phosphate <=> Xanthine + Ribose 1-phosphate; enzyme: Purine nucleoside phosphorylase (PNP)
31. Adenosine diphosphate + Water <=> Adenosine monophosphate + Phosphoric acid; enzyme: Ectonucleoside triphosphate diphosphohydrolase 5 (ENTPD5)
32. cAMP + Water => Adenosine monophosphate; enzyme: cAMP-specific 3',5'-cyclic phosphodiesterase 4D (PDE4D)
33. Adenosine triphosphate + Water => Adenosine diphosphate + Phosphoric acid; enzyme: ATPase family AAA domain-containing protein 1 (ATAD1)
34. Adenosine triphosphate + 5-Phosphoribosylamine + Glycine => Adenosine diphosphate + Phosphate + Glycineamideribotide; enzyme: Trifunctional purine biosynthetic protein adenosine-3 (GART)
35. 10-Formyltetrahydrofolate + Glycineamideribotide => Tetrahydrofolic acid + 5'-Phosphoribosyl-N-formylglycinamide; enzyme: Trifunctional purine biosynthetic protein adenosine-3 (GART)
36. Deoxyadenosine monophosphate + Water <=> Deoxyadenosine + Phosphoric acid; enzyme: Cytosolic purine 5'-nucleotidase (NT5C2)
37. Deoxyadenosine + Water <=> Deoxyinosine + Ammonia; enzyme: Adenosine deaminase (ADA)
38. Deoxyinosine + Phosphate <=> Hypoxanthine + Deoxyribose 1-phosphate; enzyme: Purine nucleoside phosphorylase (PNP), purine nucleoside phosphorylase
39. Deoxyadenosine + Phosphate <=> Adenine + Deoxyribose 1-phosphate; enzyme: Purine nucleoside phosphorylase (PNP), purine nucleoside phosphorylase
40. Adenosine triphosphate + Deoxyadenosine monophosphate <=> Adenosine diphosphate + dADP; enzyme: Adenylate kinase isoenzyme 1 (AK1)
41. Adenosine triphosphate + dADP <=> Adenosine diphosphate + Deoxyadenosine triphosphate; enzyme: Nucleoside diphosphate kinase 6 (NME6)
42. dADP + Phosphate => Deoxyadenosine triphosphate + Water; enzyme: Ectonucleoside triphosphate diphosphohydrolase 5 (ENTPD5)
43. Diguanosine tetraphosphate + Water => Guanosine triphosphate + Guanosine monophosphate; enzyme: Bis(5'-nucleosyl)-tetraphosphatase [asymmetrical] (NUDT2)
44. Guanosine triphosphate => Guanosine 2',3'-cyclic phosphate  + Pyrophosphate; enzyme: Guanylate cyclase (GUCY1A2, GUCY1B1)
45. Guanosine 2',3'-cyclic phosphate  + Water => Guanosine monophosphate; enzyme: cAMP and cAMP-inhibited cGMP 3',5'-cyclic phosphodiesterase 10A (PDE10A)
46. Guanosine diphosphate + Water => Guanosine monophosphate + Phosphate; enzyme: Ectonucleoside triphosphate diphosphohydrolase 5 (ENTPD5)
47. Guanosine triphosphate + Water => Guanosine monophosphate + Pyrophosphate; enzyme: Inosine triphosphate pyrophosphatase (ITPA)
48. Adenosine monophosphate + Pyrophosphate <=> Adenine + Phosphoribosyl pyrophosphate; enzyme: Adenine phosphoribosyltransferase (APRT), adenine phosphoribosyltransferase
49. Adenosine + Phosphate <=> Adenine + Ribose 1-phosphate; enzyme: Purine nucleoside phosphorylase (PNP), purine nucleoside phosphorylase
50. Adenosine triphosphate + 5'-Phosphoribosyl-N-formylglycinamide + L-Glutamine + Water => Adenosine diphosphate + Phosphoric acid + Phosphoribosylformylglycineamidine + L-Glutamic acid; enzyme: Phosphoribosylformylglycinamidine synthase (PFAS)
51. Adenosine triphosphate + Phosphoribosylformylglycineamidine => Adenosine diphosphate + Phosphate + 5-Aminoimidazole ribonucleotide; enzyme: Trifunctional purine biosynthetic protein adenosine-3 (GART)
52. 5-Phosphoribosylamine + Pyrophosphate + L-Glutamic acid <=> L-Glutamine + Phosphoribosyl pyrophosphate + Water; enzyme: Amidophosphoribosyltransferase (PPAT), amidophosphoribosyl transferase
53. Adenosine triphosphate + Xanthylic acid + Water + L-Glutamine => Adenosine monophosphate + Pyrophosphate + L-Glutamic acid + Guanosine monophosphate; enzyme: GMP synthase [glutamine-hydrolyzing] (GMPS)
54. 2'-Deoxyguanosine 5'-monophosphate + Water <=> Deoxyguanosine + Phosphate; enzyme: Cytosolic purine 5'-nucleotidase (NT5C2)
55. Adenosine triphosphate + Deoxyguanosine <=> Adenosine diphosphate + 2'-Deoxyguanosine 5'-monophosphate; enzyme: Deoxyguanosine kinase (DGUOK)
56. Adenosine triphosphate + 2'-Deoxyguanosine 5'-monophosphate <=> Adenosine diphosphate + dGDP; enzyme: Guanylate kinase (GUK1), guanylate kinase
57. Adenosine triphosphate + dGDP => Adenosine diphosphate + dGTP; enzyme: Nucleoside diphosphate kinase 6 (NME6)
58. Deoxyguanosine + Phosphate <=> Guanine + Deoxyribose 1-phosphate; enzyme: Purine nucleoside phosphorylase (PNP), purine nucleoside phosphorylase
59. Adenosine triphosphate + IDP <=> Adenosine diphosphate + Inosine triphosphate; enzyme: Nucleoside diphosphate kinase 6 (NME6)
60. Inosine triphosphate + Water => Inosinic acid + Pyrophosphate; enzyme: Inosine triphosphate pyrophosphatase (ITPA)
61. Inosine triphosphate + Water => IDP + Phosphate; enzyme: Ectonucleoside triphosphate diphosphohydrolase 8 (ENTPD8)
62. IDP + Water => Inosinic acid + Phosphate; enzyme: Ectonucleoside triphosphate diphosphohydrolase 8 (ENTPD8)

Proteins
ATP-binding cassette sub-family G member 2 (ABCG2, Q9UNQ0); Bis(5'-nucleosyl)-tetraphosphatase [asymmetrical] (NUDT2, P50583); Nucleoside diphosphate kinase 6 (NME6, O75414); Ectonucleoside triphosphate diphosphohydrolase 5 (ENTPD5, O75356); Ectonucleoside triphosphate diphosphohydrolase 8 (ENTPD8, Q5MY95); Guanylate kinase (GUK1, Q16774); Cytosolic purine 5'-nucleotidase (NT5C2, P49902); Adenine phosphoribosyltransferase (APRT, P07741); Purine nucleoside phosphorylase (PNP, P00491); Hypoxanthine-guanine phosphoribosyltransferase (HPRT1, P00492); Guanine deaminase (GDA, Q9Y2T3); ADP-sugar pyrophosphatase (NUDT5, Q9UKK9); Ribose-phosphate pyrophosphokinase 3 (PRPS1L1, P21108); Amidophosphoribosyltransferase (PPAT, Q06203); Trifunctional purine biosynthetic protein adenosine-3 (GART, P22102); Phosphoribosylformylglycinamidine synthase (PFAS, O15067); Multifunctional protein ADE2 (PAICS, P22234); Adenylosuccinate lyase (ADSL, P30566); Bifunctional purine biosynthesis protein PURH (ATIC, P31939); Inosine triphosphate pyrophosphatase (ITPA, Q9BY32); GMP synthase [glutamine-hydrolyzing] (GMPS, P49915); Inosine-5'-monophosphate dehydrogenase 1 (IMPDH1, P20839); GMP reductase 1 (GMPR, P36959); Xanthine dehydrogenase/oxidase (XDH, P47989); Adenylosuccinate synthetase isozyme 2 (ADSS2, P30520); AMP deaminase 1 (AMPD1, P23109); Adenosine deaminase (ADA, P00813); Adenylate kinase isoenzyme 1 (AK1, P00568); ATPase family AAA domain-containing protein 1 (ATAD1, Q8NBU5); cAMP-specific 3',5'-cyclic phosphodiesterase 4D (PDE4D, Q08499); cAMP and cAMP-inhibited cGMP 3',5'-cyclic phosphodiesterase 10A (PDE10A, Q9Y233); Thioredoxin (TXN, P10599); Ribonucleoside-diphosphate reductase large subunit (RRM1, P23921); Ribonucleoside-diphosphate reductase subunit M2 (RRM2, P31350)

Compounds and other labels in the diagram
10-Formyltetrahydrofolate; 2'-Deoxyguanosine 5'-monophosphate; 5'-Phosphoribosyl-N-formylglycinamide; 5-amino-1-(5-phospho-D-ribosyl)imidazole-4-carboxylate; 5-Aminoimidazole-4-carboxamide; 5-Aminoimidazole ribonucleotide; 5-Phosphoribosylamine; Adenine; Adenosine; Adenosine diphosphate; Adenosine diphosphate ribose; Adenosine monophosphate; Adenosine triphosphate; Adenylsuccinic acid; AICAR; amidophosphoribosyltransferase; Ammonia; Calcium; Carbon dioxide; D-Ribose 5-phosphate; Deoxyadenosine; Deoxyadenosine monophosphate; Deoxyadenosine triphosphate; Deoxyguanosine; Deoxyinosine; Deoxyribose 1-phosphate; Diguanosine tetraphosphate; diphosphate; Disulfide ; FAD; Fumaric acid; Glycine; Glycineamideribotide; Guanine; Guanosine; Guanosine 2',3'-cyclic phosphate ; Guanosine diphosphate; Guanosine diphosphate adenosine; Guanosine monophosphate; Guanosine triphosphate; Hypoxanthine; Inosine; Inosine triphosphate; Inosinic acid; L-Aspartic acid; L-Glutamic acid; L-Glutamine; Magnesium; NAD; NADH; NADP; NADPH; Phosphate; Phosphoribosyl formamidocarboxamide; Phosphoribosylformylglycineamidine; Phosphoribosyl pyrophosphate; Phosphoric acid; Potassium; Pyrophosphate; Ribose 1-phosphate; SAICAR; Tetrahydrofolic acid; Thioredoxin; Uric acid; Water; Xanthine; Xanthosine; Xanthylic acid; Zinc (II) ion

Description
Gout, also called Kelley-Seegmiller syndrome, is a condition that is hereditary and causes an excess in the production of uric acid in the body. It is caused by a deficiency of the enzyme hypoxanthine-guanine phosphoribosyltransferase. When working properly, this enzyme works to restore purines. These purines are salvaged from degraded DNA and are used towards purine synthesis. When uric acid builds up as it is being overproduced, needle-like crystals are formed and can provoke sudden attacks of pain in the joints, the big toe and in other places around the body. Unlike Lesch-Nyhan syndrome, this condition does not present neurological conditions and can be treated with medication.

References
PMID 10657589, PMID 4291947, PMID 9651092, PMID 30441833, PMID 22531138, PMID 7487923, PMID 15164053, PMID 15489334, PMID 10453732

Pathway: Gout or Kelley-Seegmiller Syndrome (SMP0125723)